# Cell cycle organisation > mitosis and meiosis > meiotic recombination > meiotic double strand break initiation > meiotic topoisomerase-VI complex

Organism: Miscanthus sinensis
Source: MapMan bin assignment (PLAZA 5.0)

Cell cycle organisation > mitosis and meiosis > meiotic recombination > meiotic double strand break initiation > meiotic topoisomerase-VI complex > component a/SPO11 (2):
- Misin07G168200
- Misin13G029100

Cell cycle organisation > mitosis and meiosis > meiotic recombination > meiotic double strand break initiation > meiotic topoisomerase-VI complex > component b/MTOP6b (2):
Misin18G257500, Misin19G229500

Cell cycle organisation > mitosis and meiosis > meiotic recombination > meiotic double strand break initiation > meiotic topoisomerase-VI complex > accessory component MIDGET (2):
Misin07G039000, Misin08G038100

Cell cycle organisation > mitosis and meiosis > meiotic recombination > meiotic double strand break initiation > meiotic topoisomerase-VI complex > accessory component RHL1 (2):
Misin18G280900 Misin19G277600

Identifier: 13.3.5.2.1
Parent bin: Cell cycle organisation > mitosis and meiosis > meiotic recombination > meiotic double strand break initiation
Child terms with annotated genes: Cell cycle organisation > mitosis and meiosis > meiotic recombination > meiotic double strand break initiation > meiotic topoisomerase-VI complex > component a/SPO11 (2); Cell cycle organisation > mitosis and meiosis > meiotic recombination > meiotic double strand break initiation > meiotic topoisomerase-VI complex > component b/MTOP6b (2); Cell cycle organisation > mitosis and meiosis > meiotic recombination > meiotic double strand break initiation > meiotic topoisomerase-VI complex > accessory component MIDGET (2); Cell cycle organisation > mitosis and meiosis > meiotic recombination > meiotic double strand break initiation > meiotic topoisomerase-VI complex > accessory component RHL1 (2)
